CCL8: predicted functional interactions
Reactome functional interaction network. Organism: Homo sapiens.

CCL8 has a predicted functional interaction (classifier score) with CCL11 (0.92), CCL13 (0.91), CCL2 (0.93), CCL5 (0.94), CCR1 (0.89), CCR5 (0.88), CXCL10 (0.95), CXCL11 (0.95), CXCL2 (0.92).